Organism: Terriglobus roseus. Proteins placed by automatic annotation (unreviewed entries).

Sub-pathway: AMP from ADP
Step 1 of 1: adenylate kinase (EC 2.7.4.3). Genes: adk (SAMN05444167_0248, A0A1G7F8D1)
  AMP + ATP = 2 ADP [RHEA:12973]

Sub-pathway: AMP from adenine
Step 1 of 1: adenine phosphoribosyltransferase (EC 2.4.2.7). Genes: apt (SAMN05444167_3475, A0A1G7PFT8)
  AMP + diphosphate = 5-phospho-alpha-D-ribose 1-diphosphate + adenine [RHEA:16609]

Pathway: AMP biosynthesis via salvage pathway (purine metabolism) in Terriglobus roseus.
